A KEGG organism pathway
Organism: Pontibacillus sp. HMF3514 (Prokaryotes > Bacteria > Bacilli > Pontibacillus)
The steps and any description are KEGG's general ones. This genome's genes are matched to them by orthology.

Reaction sequence 1
1. L-Arginine => Agmatine. L-Arginine <=> Agmatine + CO2 (R00566, EC 4.1.1.19). Catalysed by arginine decarboxylase: GS400_00250, GS400_08365.
2. Agmatine => Putrescine. Agmatine + H2O <=> Putrescine + Urea (R01157, EC 3.5.3.11). Catalysed by agmatinase: speB (GS400_18400).
3. New starting compound: S-Adenosyl-L-methionine => S-Adenosylmethioninamine. S-Adenosyl-L-methionine + H+ <=> S-Adenosylmethioninamine + CO2 (R00178, EC 4.1.1.50). Catalysed by S-adenosylmethionine decarboxylase: GS400_14830.
4. S-Adenosylmethioninamine + Putrescine => Spermidine. S-Adenosylmethioninamine + Putrescine <=> 5'-Methylthioadenosine + Spermidine (R01920, EC 2.5.1.16). Catalysed by spermidine synthase: GS400_15005, speE (GS400_18405).

Reaction sequence 2
1. L-Ornithine <=> L-Glutamate 5-semialdehyde. L-Ornithine + 2-Oxoglutarate <=> L-Glutamate 5-semialdehyde + L-Glutamate (R00667, EC 2.6.1.13). Catalysed by ornithine--oxo-acid transaminase: GS400_02140, GS400_04855.
2. L-Glutamate 5-semialdehyde <=> (S)-1-Pyrroline-5-carboxylate. L-Glutamate 5-semialdehyde <=> (S)-1-Pyrroline-5-carboxylate + H2O (R03314). Non-enzymatic.
3. (S)-1-Pyrroline-5-carboxylate <=> L-Proline. L-Proline + NAD+ <=> (S)-1-Pyrroline-5-carboxylate + NADH + H+ (R01248, EC 1.5.1.2). Catalysed by pyrroline-5-carboxylate reductase: proC (GS400_06940), proC (GS400_19015). Alternatively: L-Proline + NADP+ <=> (S)-1-Pyrroline-5-carboxylate + NADPH + H+ (R01251, EC 1.5.1.2). Catalysed by pyrroline-5-carboxylate reductase: proC.
4. L-Proline => (S)-1-Pyrroline-5-carboxylate. L-Proline + Quinone <=> (S)-1-Pyrroline-5-carboxylate + Hydroquinone (R01253, EC 1.5.5.2). Catalysed by proline dehydrogenase: GS400_12870, GS400_16130.

Reaction sequence 3
1. L-Glutamate => L-Glutamyl 5-phosphate. ATP + L-Glutamate <=> ADP + L-Glutamyl 5-phosphate (R00239, EC 2.7.2.11). Catalysed by glutamate 5-kinase: proB (GS400_06945), GS400_12815.
2. L-Glutamyl 5-phosphate => L-Glutamate 5-semialdehyde. L-Glutamate 5-semialdehyde + Orthophosphate + NADP+ <=> L-Glutamyl 5-phosphate + NADPH + H+ (R03313, EC 1.2.1.41). Catalysed by glutamate-5-semialdehyde dehydrogenase: GS400_06950, GS400_12810.
3. L-Glutamate 5-semialdehyde <=> (S)-1-Pyrroline-5-carboxylate. L-Glutamate 5-semialdehyde <=> (S)-1-Pyrroline-5-carboxylate + H2O (R03314). Non-enzymatic.
4. (S)-1-Pyrroline-5-carboxylate <=> L-Proline. Reaction R01251 (proC), as in step 3 of reaction sequence 2.

Further reactions
* N4-Acetylaminobutanal => 4-Acetamidobutanoate. N4-Acetylaminobutanal + NAD+ + H2O <=> 4-Acetamidobutanoate + NADH + H+ (R05050, EC 1.2.1.3). Catalysed by aldehyde dehydrogenase (NAD+): GS400_07430, GS400_11555.
* L-Glutamate 5-semialdehyde => L-Glutamate. L-Glutamate 5-semialdehyde + NADP+ + H2O <=> L-Glutamate + NADPH + H+ (R13148, EC 1.2.1.88). Catalysed by 1-pyrroline-5-carboxylate dehydrogenase: pruA (GS400_02575), pruA (GS400_12865).
* L-Arginine => L-Ornithine. L-Arginine + H2O <=> L-Ornithine + Urea (R00551, EC 3.5.3.1). Catalysed by arginase: rocF (GS400_01070), rocF (GS400_02125).
* N(omega)-Hydroxyarginine => Nitric oxide. 2 N(omega)-Hydroxyarginine + Reduced flavodoxin + 2 Oxygen <=> 2 L-Citrulline + 2 Nitric oxide + Oxidized flavodoxin + 2 H2O (R11713, EC 1.14.14.47). Catalysed by nitric-oxide synthase, bacterial: GS400_16275.
* 4-Guanidinobutanamide => 4-Guanidinobutanoate. 4-Guanidinobutanamide + H2O <=> 4-Guanidinobutanoate + Ammonia (R03180, EC 3.5.1.4). Catalysed by amidase: GS400_05570, GS400_05825, GS400_07320.
* L-Arginine => N(omega)-Hydroxyarginine. 2 L-Arginine + 2 Reduced flavodoxin + 2 Oxygen <=> 2 N(omega)-Hydroxyarginine + 2 Oxidized flavodoxin + 2 H2O (R11712, EC 1.14.14.47). Catalysed by nitric-oxide synthase, bacterial: GS400_16275.
* 4-Aminobutyraldehyde => 4-Aminobutanoate. 4-Aminobutyraldehyde + NADP+ + H2O <=> 4-Aminobutanoate + NADPH + H+ (R01986, EC 1.2.1.3). Catalysed by aldehyde dehydrogenase (NAD+): GS400_07430, GS400_11555.
* 4-Aminobutyraldehyde => 4-Aminobutanoate. 4-Aminobutyraldehyde + NAD+ + H2O <=> 4-Aminobutanoate + NADH + H+ (R02549, EC 1.2.1.3). Catalysed by aldehyde dehydrogenase (NAD+): GS400_07430, GS400_11555.
* L-Glutamate 5-semialdehyde => L-Glutamate. L-Glutamate 5-semialdehyde + NAD+ + H2O <=> L-Glutamate + NADH + H+ (R00245, EC 1.2.1.88). Catalysed by 1-pyrroline-5-carboxylate dehydrogenase: pruA.
* (S)-1-Pyrroline-5-carboxylate => L-Glutamate. (S)-1-Pyrroline-5-carboxylate + NAD+ + 2 H2O <=> L-Glutamate + NADH + H+ (R00707, EC 1.2.1.88). Catalysed by 1-pyrroline-5-carboxylate dehydrogenase: pruA.
* L-Proline => Hydroxyproline. L-Proline + 2-Oxoglutarate + Oxygen <=> Hydroxyproline + Succinate + CO2 (R01252, EC 1.14.11.2). Catalysed by prolyl 4-hydroxylase: GS400_12875.
* L-1-Pyrroline-3-hydroxy-5-carboxylate => Hydroxyproline. Hydroxyproline + NAD+ <=> L-1-Pyrroline-3-hydroxy-5-carboxylate + NADH + H+ (R03291, EC 1.5.1.2). Catalysed by pyrroline-5-carboxylate reductase: proC.
* L-1-Pyrroline-3-hydroxy-5-carboxylate => Hydroxyproline. Hydroxyproline + NADP+ <=> L-1-Pyrroline-3-hydroxy-5-carboxylate + NADPH + H+ (R03293, EC 1.5.1.2). Catalysed by pyrroline-5-carboxylate reductase: proC.
* L-4-Hydroxyglutamate semialdehyde => L-erythro-4-Hydroxyglutamate. L-erythro-4-Hydroxyglutamate + NADH + H+ <=> L-4-Hydroxyglutamate semialdehyde + NAD+ + H2O (R05051, EC 1.2.1.88). Catalysed by 1-pyrroline-5-carboxylate dehydrogenase: pruA.
* L-erythro-4-Hydroxyglutamate => (4R)-4-Hydroxy-2-oxoglutarate. L-erythro-4-Hydroxyglutamate + 2-Oxoglutarate <=> (4R)-4-Hydroxy-2-oxoglutarate + L-Glutamate (R05052, EC 2.6.1.1). Catalysed by aspartate aminotransferase: GS400_10810.
* L-erythro-4-Hydroxyglutamate => (4R)-4-Hydroxy-2-oxoglutarate. D-Aspartate + (4R)-4-Hydroxy-2-oxoglutarate <=> Oxaloacetate + L-erythro-4-Hydroxyglutamate (R05053, EC 2.6.1.21). Catalysed by D-alanine transaminase: dat (GS400_04115).
* L-1-Pyrroline-3-hydroxy-5-carboxylate => L-erythro-4-Hydroxyglutamate. L-1-Pyrroline-3-hydroxy-5-carboxylate + NAD+ + 2 H2O <=> L-erythro-4-Hydroxyglutamate + NADH + H+ (R04444, EC 1.2.1.88). Catalysed by 1-pyrroline-5-carboxylate dehydrogenase: pruA.
* L-1-Pyrroline-3-hydroxy-5-carboxylate => L-erythro-4-Hydroxyglutamate. L-1-Pyrroline-3-hydroxy-5-carboxylate + NADP+ + 2 H2O <=> L-erythro-4-Hydroxyglutamate + NADPH + H+ (R04445, EC 1.2.1.88). Catalysed by 1-pyrroline-5-carboxylate dehydrogenase: pruA.
* Peptide => L-Proline. Peptide + H2O <=> L-Proline + Peptide (R00135, EC 3.4.11.5). Catalysed by proline iminopeptidase: GS400_03035, GS400_12025, GS400_18815.

Other genes on the map
* GS400_07280: alpha/beta fold hydrolase

This pathway is Arginine and proline metabolism - Pontibacillus sp. HMF3514.
KEGG pathway pof00330
Class: Metabolism > Amino acid metabolism

Modules complete in this genome
* Polyamine biosynthesis, arginine => agmatine => putrescine => spermidine (M00133)
* Proline biosynthesis, glutamate => proline (M00015)
* Proline degradation, proline => glutamate (M00970)
* Proline metabolism (M00972)
